Organism: Paenibacillus agaridevorans. Proteins placed by automatic annotation (unreviewed entries).

Sub-pathway: phosphatidylglycerol from CDP-diacylglycerol
Step 1 of 2: CDP-diacylglycerol--glycerol-3-phosphate 1-phosphatidyltransferase (EC 2.7.8.5). Genes: PAT3040_04324 (A0A2R5ESJ2), PAT3040_02571 (A0A2R5EXB2)
  a CDP-1,2-diacyl-sn-glycerol + sn-glycerol 3-phosphate = a 1,2-diacyl-sn-glycero-3-phospho-(1'-sn-glycero-3'-phosphate) + CMP + H(+) [RHEA:12593]

Pathway: phosphatidylglycerol biosynthesis (phospholipid metabolism) in Paenibacillus agaridevorans.
